Pyruvate metabolism in Alicyclobacillus acidocaldarius subsp acidocaldarius DSM 446
Subsystem of EMBL GEMs Alicyclobacillus acidocaldarius subsp acidocaldarius DSM 446, a genome-scale metabolic model of Alicyclobacillus acidocaldarius subsp acidocaldarius DSM 446. It holds 6 reactions and 9 genes.
The model file names no subsystems; reactions are grouped by the subsystem or pathway that their identifiers have in BiGG, VMH, KEGG or MetaCyc, so a group may be only a fragment of its pathway.

1. Acetyl-CoA synthetase (ACS), EC 6.2.1.1
   Acetate + ATP + CoA -> Acetyl-CoA + AMP + Diphosphate  (cytosol)
   Genes: WP_012810624.1 or WP_081442603.1 or (WP_012810796.1 and WP_081442603.1)

2. Acetaldehyde dehydrogenase (acetylating) (ACALD), EC 1.2.1.10
   Acetaldehyde + CoA + NAD+ <-> Acetyl-CoA + H+ + NADH  (cytosol)
   Genes: WP_012810938.1

3. Aldose reductase (acetol) (ALR3)
   Acetol + H+ + NADPH -> (S)-Propane-1,2-diol + NADP+  (cytosol)

4. Pyruvate decarboxylase (PYRDC), EC 4.1.1.1
   H+ + Pyruvate -> Acetaldehyde + CO2  (cytosol)
   Genes: WP_012810312.1

5. Alcohol dehydrogenase  reverse rxn  acetaldehyde   ethanol (ALCD2ir), EC 1.1.1.71
   Acetaldehyde + H+ + NADH -> Ethanol + NAD+  (cytosol)
   Genes: WP_041707445.1

6. Alcohol dehydrogenase (ethanol) (ALCD2x), EC 1.1.1.71
   Ethanol + NAD+ <-> Acetaldehyde + H+ + NADH  (cytosol)
   Genes: WP_012809866.1 or WP_012810311.1 or WP_012811644.1 or WP_041707445.1